# Cytoskeleton organisation > actin and tubulin folding > post-CCT Tubulin folding pathway > TFC tubulin folding cofactors > cofactor (TFC-B)

Organism: Vanilla planifolia
Source: MapMan bin assignment (PLAZA 5.0)

Genes assigned to this bin (2):
- HPP92_006880
- HPP92_006862

Identifier: 20.3.3.1.2
Parent bin: Cytoskeleton organisation > actin and tubulin folding > post-CCT Tubulin folding pathway > TFC tubulin folding cofactors
